One subsystem of EMBL GEMs Gordonia sihwensis NBRC 108236, a genome-scale metabolic model of Gordonia sihwensis NBRC 108236: 7 reactions and 9 genes.
The model file names no subsystems; reactions are grouped by the subsystem or pathway that their identifiers have in BiGG, VMH, KEGG or MetaCyc, so a group may be only a fragment of its pathway.

- L-Alanine + Glyoxylate <=> Glycine + Pyruvate in the cytosol. Alanine glyoxylate aminotransferase  irreversible (EC 2.6.1.44), encoded by WP_006897840.1.
- L-Serine + 5,6,7,8-Tetrahydrofolate <=> Glycine + H2O + 5,10-Methylenetetrahydrofolate in the cytosol. Glycine hydroxymethyltransferase, reversible (EC 2.1.2.1), encoded by WP_006896407.1 or WP_006898036.1.
- NADP+ + D-Serine <=> 2-Aminomalonate semialdehyde + H+ + NADPH in the cytosol. D-serine dehydrogenase, encoded by WP_006896592.1 or WP_006897337.1.
- NADP+ + L-Serine <=> 2-Aminomalonate semialdehyde + H+ + NADPH in the cytosol. L-serine dehydrogenase (EC 1.1.1.276), encoded by WP_006896592.1 or WP_006897337.1.
- 3-Phospho-D-glycerate + NAD+ => 3-Phosphohydroxypyruvate + H+ + NADH in the cytosol. Phosphoglycerate dehydrogenase (EC 1.1.1.95), encoded by WP_006895939.1.
- 3-Phosphohydroxypyruvate + L-Glutamate => 2-Oxoglutarate + O-Phospho-L-serine in the cytosol. Phosphoserine transaminase (EC 2.6.1.52), encoded by WP_006894593.1.
- H2O + O-Phospho-L-serine => Phosphate + L-Serine in the cytosol. Phosphoserine phosphatase (L-serine) (EC 3.1.3.3), encoded by WP_006894301.1 or WP_006895876.1.

Genes: WP_006897840.1, WP_006896592.1, WP_006897337.1, WP_006896407.1, WP_006898036.1, WP_006895939.1, WP_006894593.1, WP_006894301.1, WP_006895876.1

Subsystem: Glycine and Serine Metabolism